A KEGG organism pathway
Organism: Cedecea neteri SSMD04 (Prokaryotes > Bacteria > Enterobacteria > Cedecea)
Projected from a reference pathway through KEGG orthologs, so not all of it need apply to this organism.

Reactions:
- L-Selenocysteine => L-Alanine + Hydrogen selenide. L-Selenocysteine + Reduced acceptor <=> Hydrogen selenide + L-Alanine + Acceptor (R03599, EC 4.4.1.16). Catalysed by cysteine desulfurase / selenocysteine lyase: JT31_03425.
- Hydrogen selenide => Selenophosphoric acid. ATP + Hydrogen selenide + H2O <=> AMP + Selenophosphoric acid + Orthophosphate (R03595, EC 2.7.9.3). Catalysed by selenide, water dikinase: JT31_03795.
- L-Seryl-tRNA(Sec) + Selenophosphoric acid => L-Selenocysteinyl-tRNA(Sec). L-Seryl-tRNA(Sec) + Selenophosphoric acid <=> L-Selenocysteinyl-tRNA(Sec) + Orthophosphate (R08219, EC 2.9.1.1). Catalysed by L-seryl-tRNA(Ser) seleniumtransferase: JT31_10315, JT31_13285.
- Selenate => Adenylyl selenate. ATP + Selenate <=> Diphosphate + Adenylyl selenate (R04929, EC 2.7.7.4). Catalysed by sulfate adenylyltransferase subunit 1: cysN (JT31_16680); sulfate adenylyltransferase subunit 2: JT31_16675.
- Se-Methyl-L-selenocysteine => Methaneselenol. Se-Methyl-L-selenocysteine + H2O <=> Pyruvate + Ammonia + Methaneselenol (R09366, EC 4.4.1.1). Catalysed by cystathionine gamma-lyase: JT31_00795.
- L-Selenocysteine => L-Selenocystathionine. O-Phosphorylhomoserine + L-Selenocysteine <=> L-Selenocystathionine + Orthophosphate (R04944, EC 2.5.1.48). Catalysed by cystathionine gamma-synthase: JT31_11915.
- L-Selenocystathionine => Selenohomocysteine. L-Selenocystathionine + H2O <=> Selenohomocysteine + Ammonia + Pyruvate (R04941, EC 4.4.1.13). Catalysed by cysteine-S-conjugate beta-lyase: JT31_15365, JT31_15610; cysteine-S-conjugate beta-lyase: JT31_03030.
- Selenohomocysteine => L-Selenomethionine. Selenohomocysteine + 5-Methyltetrahydropteroyltri-L-glutamate <=> L-Selenomethionine + Tetrahydropteroyltri-L-glutamate (R09365, EC 2.1.1.13, 2.1.1.14). Catalysed by 5-methyltetrahydrofolate--homocysteine methyltransferase: metH (JT31_11155); 5-methyltetrahydropteroyltriglutamate--homocysteine methyltransferase: JT31_02475, JT31_11500.
- L-Selenomethionine => Methaneselenol. L-Selenomethionine + H2O <=> Methaneselenol + Ammonia + 2-Oxobutanoate (R04770, EC 4.4.1.1). Catalysed by cystathionine gamma-lyase: JT31_00795.
- L-Selenomethionine => Selenomethionyl-tRNA(Met). ATP + L-Selenomethionine + tRNA(Met) <=> AMP + Diphosphate + Selenomethionyl-tRNA(Met) (R04773, EC 6.1.1.10). Catalysed by methionyl-tRNA synthetase: metG (JT31_20115).
- L-Selenocysteine => L-Selenocystathionine. O-Succinyl-L-homoserine + L-Selenocysteine <=> L-Selenocystathionine + Succinate (R04946, EC 2.5.1.48). Catalysed by cystathionine gamma-synthase: JT31_11915.
- Selenate => Selenite. Selenite + H2O + Ferricytochrome c <=> Selenate + Ferrocytochrome c (R07229, EC 1.97.1.9). Catalysed by Tat-targeted selenate reductase subunit YnfE: JT31_02335; putative selenate reductase: JT31_01270.
- Selenite => Hydrogen selenide. Hydrogen selenide + 3 NADP+ + 3 H2O <=> Selenite + 3 NADPH + 5 H+ (R03596, EC 1.8.1.9). Catalysed by thioredoxin reductase (NADPH): JT31_05265.
- Methylselenic acid => Methaneselenol. 2 NADPH + 2 H+ + Methylselenic acid <=> 2 NADP+ + 2 H2O + Methaneselenol (R09372, EC 1.8.1.9). Catalysed by thioredoxin reductase (NADPH): JT31_05265.

Name of this pathway: Selenocompound metabolism - Cedecea neteri SSMD04
KEGG pathway cnt00450
Class: Metabolism > Metabolism of other amino acids
